Organism: Chenopodium quinoa
Source: MapMan bin assignment (MapMan store resource 546)

Genes assigned to this bin (2):
- aur62022250-ra
- aur62031965-ra

MapMan bin: Cellular respiration > oxidative phosphorylation > NADH dehydrogenase complex > non-core modules > alpha subcomplex > component NDUFA8/PGIV
Identifier: 2.4.1.4.1.7
Parent bin: Cellular respiration > oxidative phosphorylation > NADH dehydrogenase complex > non-core modules > alpha subcomplex
